Isopentenyl diphosphate biosynthesis via DXP pathway in Tessaracoccus antarcticus

Class: Isoprenoid biosynthesis. Proteins placed by automatic annotation (unreviewed entries).

Sub-pathway: isopentenyl diphosphate from 1-deoxy-D-xylulose 5-phosphate
Step 1 of 6: 1-deoxy-D-xylulose-5-phosphate reductoisomerase (EC 1.1.1.267). Genes: dxr (EAX62_08465, A0A3M0GB94)
  2-C-methyl-D-erythritol 4-phosphate + NADP(+) = 1-deoxy-D-xylulose 5-phosphate + NADPH + H(+) [RHEA:13717]
Step 2 of 6: 2-C-methyl-D-erythritol 4-phosphate cytidylyltransferase (EC 2.7.7.60). Genes: ispD (EAX62_05620, A0A3M0GAR5)
  2-C-methyl-D-erythritol 4-phosphate + CTP + H(+) = 4-CDP-2-C-methyl-D-erythritol + diphosphate [RHEA:13429]
Step 3 of 6: 4-(cytidine 5'-diphospho)-2-C-methyl-D-erythritol kinase (EC 2.7.1.148). Genes: ispE (EAX62_06160, A0A3M0GB42)
  4-CDP-2-C-methyl-D-erythritol + ATP = 4-CDP-2-C-methyl-D-erythritol 2-phosphate + ADP + H(+) [RHEA:18437]
Step 4 of 6: 2-C-methyl-D-erythritol 2,4-cyclodiphosphate synthase (EC 4.6.1.12). Genes: ispF (EAX62_05625, A0A3M0GH58)
  4-CDP-2-C-methyl-D-erythritol 2-phosphate = 2-C-methyl-D-erythritol 2,4-cyclic diphosphate + CMP [RHEA:23864]
Step 5 of 6: (E)-4-hydroxy-3-methylbut-2-enyl-diphosphate synthase (flavodoxin) (EC 1.17.7.3). Genes: ispG (EAX62_08475, A0A3M0G4K7)
  (2E)-4-hydroxy-3-methylbut-2-enyl diphosphate + oxidized [flavodoxin] + H2O + 2 H(+) = 2-C-methyl-D-erythritol 2,4-cyclic diphosphate + reduced [flavodoxin] [RHEA:43604]
Step 6 of 6: 4-hydroxy-3-methylbut-2-enyl diphosphate reductase (EC 1.17.7.4). Genes: ispH (EAX62_06565, A0A3M0GBL2)
  dimethylallyl diphosphate + 2 oxidized [2Fe-2S]-[ferredoxin] + H2O = (2E)-4-hydroxy-3-methylbut-2-enyl diphosphate + 2 reduced [2Fe-2S]-[ferredoxin] + 2 H(+) [RHEA:24825]
  isopentenyl diphosphate + 2 oxidized [2Fe-2S]-[ferredoxin] + H2O = (2E)-4-hydroxy-3-methylbut-2-enyl diphosphate + 2 reduced [2Fe-2S]-[ferredoxin] + 2 H(+) [RHEA:24488]
